# Coenzyme metabolism > chlorophyll metabolism > chlorophyll biosynthesis > magnesium-chelatase complex

Organism: Trochodendron aralioides
Source: MapMan bin assignment (PLAZA 5.0)

Coenzyme metabolism > chlorophyll metabolism > chlorophyll biosynthesis > magnesium-chelatase complex > component CHLD (1):
- TAR623G0906

Coenzyme metabolism > chlorophyll metabolism > chlorophyll biosynthesis > magnesium-chelatase complex > component CHLH (5):
- TAR623G1548
- TAR369G0767
- TAR369G0825
- TAR623G0733
- TAR465G0003

Coenzyme metabolism > chlorophyll metabolism > chlorophyll biosynthesis > magnesium-chelatase complex > accessory component GUN4 (1):
TAR362G1327

Identifier: 7.13.1.1
Parent bin: Coenzyme metabolism > chlorophyll metabolism > chlorophyll biosynthesis
Child terms with annotated genes: Coenzyme metabolism > chlorophyll metabolism > chlorophyll biosynthesis > magnesium-chelatase complex > component CHLD (1); Coenzyme metabolism > chlorophyll metabolism > chlorophyll biosynthesis > magnesium-chelatase complex > component CHLH (5); Coenzyme metabolism > chlorophyll metabolism > chlorophyll biosynthesis > magnesium-chelatase complex > accessory component GUN4 (1)
